ecModel_batch_curated (Yeast-Species-GEMs, ec_Kluyveromyces_lactis_GEM): Biosynthesis of secondary metabolites (part 5 of 6)
Organism: Kluyveromyces lactis
891 reactions and 261 genes.

614. PC phospholipase D (1-18:1, 2-18:1), cell envelope (No1)
   H2O [cell envelope] + phosphatidylcholine (1-18:1, 2-18:1) [cell envelope] + 0.00029869 prot_Q6CJ54 [cytoplasm] → choline [cell envelope] + H+ [cell envelope] + phosphatidate (1-18:1, 2-18:1) [cell envelope]
   Genes: SPO14 [Q6CJ54_KLULA]

615. TAG lipase (1-16:0, 2-16:1, 3-16:0), lipid particle (arm)
   triglyceride (1-16:0, 2-16:1, 3-16:0) + H2O → pmet_r_3264  (lipid particle)
   Genes: LDH1 [Q6CM48_KLULA] or TGL4 [Q6CXK3_KLULA] or TGL3 [Q6CX94_KLULA] or TGL5 [YOR081C] or ATG15 [Q6CU01_KLULA]

616. TAG lipase (1-16:0, 2-16:1, 3-16:0), lipid particle (No1)
   pmet_r_3264 [lipid particle] + 4.3862e-09 prot_Q6CM48 [cytoplasm] → H+ [lipid particle] + palmitate [lipid particle] + diglyceride (1-16:0, 2-16:1) [lipid particle]
   Genes: LDH1 [Q6CM48_KLULA]

617. TAG lipase (1-16:0, 2-16:1, 3-16:0), lipid particle (No2)
   4.3862e-09 prot_Q6CXK3 [cytoplasm] + pmet_r_3264 [lipid particle] → H+ [lipid particle] + palmitate [lipid particle] + diglyceride (1-16:0, 2-16:1) [lipid particle]
   Genes: TGL4 [Q6CXK3_KLULA]

618. TAG lipase (1-16:0, 2-16:1, 3-16:0), lipid particle (No3)
   pmet_r_3264 [lipid particle] + 4.3862e-09 prot_Q6CX94 [cytoplasm] → H+ [lipid particle] + palmitate [lipid particle] + diglyceride (1-16:0, 2-16:1) [lipid particle]
   Genes: TGL3 [Q6CX94_KLULA]

619. TAG lipase (1-16:0, 2-16:1, 3-16:0), lipid particle (No4)
   pmet_r_3264 [lipid particle] + 4.3862e-09 prot_Q6CU01 [cytoplasm] → H+ [lipid particle] + palmitate [lipid particle] + diglyceride (1-16:0, 2-16:1) [lipid particle]
   Genes: ATG15 [Q6CU01_KLULA]

620. TAG lipase (1-16:0, 2-16:1, 3-16:1), lipid particle (arm)
   triglyceride (1-16:0, 2-16:1, 3-16:1) + H2O → pmet_r_3265  (lipid particle)
   Genes: LDH1 [Q6CM48_KLULA] or TGL4 [Q6CXK3_KLULA] or TGL3 [Q6CX94_KLULA] or TGL5 [YOR081C]

621. TAG lipase (1-16:0, 2-16:1, 3-16:1), lipid particle (No1)
   4.3862e-09 prot_Q6CM48 [cytoplasm] + pmet_r_3265 [lipid particle] → H+ [lipid particle] + palmitoleate [lipid particle] + diglyceride (1-16:0, 2-16:1) [lipid particle]
   Genes: LDH1 [Q6CM48_KLULA]

622. TAG lipase (1-16:0, 2-16:1, 3-16:1), lipid particle (No2)
   4.3862e-09 prot_Q6CXK3 [cytoplasm] + pmet_r_3265 [lipid particle] → H+ [lipid particle] + palmitoleate [lipid particle] + diglyceride (1-16:0, 2-16:1) [lipid particle]
   Genes: TGL4 [Q6CXK3_KLULA]

623. TAG lipase (1-16:0, 2-16:1, 3-16:1), lipid particle (No3)
   4.3862e-09 prot_Q6CX94 [cytoplasm] + pmet_r_3265 [lipid particle] → H+ [lipid particle] + palmitoleate [lipid particle] + diglyceride (1-16:0, 2-16:1) [lipid particle]
   Genes: TGL3 [Q6CX94_KLULA]

624. TAG lipase (1-16:0, 2-16:1, 3-18:0), lipid particle (arm)
   triglyceride (1-16:0, 2-16:1, 3-18:0) + H2O → pmet_r_3266  (lipid particle)
   Genes: LDH1 [Q6CM48_KLULA] or TGL4 [Q6CXK3_KLULA] or TGL3 [Q6CX94_KLULA] or TGL5 [YOR081C]

625. TAG lipase (1-16:0, 2-16:1, 3-18:0), lipid particle (No1)
   4.3862e-09 prot_Q6CM48 [cytoplasm] + pmet_r_3266 [lipid particle] → H+ [lipid particle] + stearate [lipid particle] + diglyceride (1-16:0, 2-16:1) [lipid particle]
   Genes: LDH1 [Q6CM48_KLULA]

626. TAG lipase (1-16:0, 2-16:1, 3-18:0), lipid particle (No2)
   4.3862e-09 prot_Q6CXK3 [cytoplasm] + pmet_r_3266 [lipid particle] → H+ [lipid particle] + stearate [lipid particle] + diglyceride (1-16:0, 2-16:1) [lipid particle]
   Genes: TGL4 [Q6CXK3_KLULA]

627. TAG lipase (1-16:0, 2-16:1, 3-18:0), lipid particle (No3)
   4.3862e-09 prot_Q6CX94 [cytoplasm] + pmet_r_3266 [lipid particle] → H+ [lipid particle] + stearate [lipid particle] + diglyceride (1-16:0, 2-16:1) [lipid particle]
   Genes: TGL3 [Q6CX94_KLULA]

628. TAG lipase (1-16:0, 2-16:1, 3-18:1), lipid particle (arm)
   triglyceride (1-16:0, 2-16:1, 3-18:1) + H2O → pmet_r_3267  (lipid particle)
   Genes: LDH1 [Q6CM48_KLULA] or TGL4 [Q6CXK3_KLULA] or TGL3 [Q6CX94_KLULA] or TGL5 [YOR081C]

629. TAG lipase (1-16:0, 2-16:1, 3-18:1), lipid particle (No1)
   4.3862e-09 prot_Q6CM48 [cytoplasm] + pmet_r_3267 [lipid particle] → H+ [lipid particle] + oleate [lipid particle] + diglyceride (1-16:0, 2-16:1) [lipid particle]
   Genes: LDH1 [Q6CM48_KLULA]

630. TAG lipase (1-16:0, 2-16:1, 3-18:1), lipid particle (No2)
   4.3862e-09 prot_Q6CXK3 [cytoplasm] + pmet_r_3267 [lipid particle] → H+ [lipid particle] + oleate [lipid particle] + diglyceride (1-16:0, 2-16:1) [lipid particle]
   Genes: TGL4 [Q6CXK3_KLULA]

631. TAG lipase (1-16:0, 2-16:1, 3-18:1), lipid particle (No3)
   4.3862e-09 prot_Q6CX94 [cytoplasm] + pmet_r_3267 [lipid particle] → H+ [lipid particle] + oleate [lipid particle] + diglyceride (1-16:0, 2-16:1) [lipid particle]
   Genes: TGL3 [Q6CX94_KLULA]

632. TAG lipase (1-16:1, 2-16:1, 3-16:0), lipid particle (arm)
   triglyceride (1-16:1, 2-16:1, 3-16:0) + H2O → pmet_r_3268  (lipid particle)
   Genes: LDH1 [Q6CM48_KLULA] or TGL4 [Q6CXK3_KLULA] or TGL3 [Q6CX94_KLULA] or TGL5 [YOR081C]

633. TAG lipase (1-16:1, 2-16:1, 3-16:0), lipid particle (No1)
   4.3862e-09 prot_Q6CM48 [cytoplasm] + pmet_r_3268 [lipid particle] → H+ [lipid particle] + palmitate [lipid particle] + diglyceride (1-16:1, 2-16:1) [lipid particle]
   Genes: LDH1 [Q6CM48_KLULA]

634. TAG lipase (1-16:1, 2-16:1, 3-16:0), lipid particle (No2)
   4.3862e-09 prot_Q6CXK3 [cytoplasm] + pmet_r_3268 [lipid particle] → H+ [lipid particle] + palmitate [lipid particle] + diglyceride (1-16:1, 2-16:1) [lipid particle]
   Genes: TGL4 [Q6CXK3_KLULA]

635. TAG lipase (1-16:1, 2-16:1, 3-16:0), lipid particle (No3)
   4.3862e-09 prot_Q6CX94 [cytoplasm] + pmet_r_3268 [lipid particle] → H+ [lipid particle] + palmitate [lipid particle] + diglyceride (1-16:1, 2-16:1) [lipid particle]
   Genes: TGL3 [Q6CX94_KLULA]

636. TAG lipase (1-16:1, 2-16:1, 3-16:1), lipid particle (arm)
   triglyceride (1-16:1, 2-16:1, 3-16:1) + H2O → pmet_r_3269  (lipid particle)
   Genes: LDH1 [Q6CM48_KLULA] or TGL4 [Q6CXK3_KLULA] or TGL3 [Q6CX94_KLULA] or TGL5 [YOR081C]

637. TAG lipase (1-16:1, 2-16:1, 3-16:1), lipid particle (No1)
   4.3862e-09 prot_Q6CM48 [cytoplasm] + pmet_r_3269 [lipid particle] → H+ [lipid particle] + palmitoleate [lipid particle] + diglyceride (1-16:1, 2-16:1) [lipid particle]
   Genes: LDH1 [Q6CM48_KLULA]

638. TAG lipase (1-16:1, 2-16:1, 3-16:1), lipid particle (No2)
   4.3862e-09 prot_Q6CXK3 [cytoplasm] + pmet_r_3269 [lipid particle] → H+ [lipid particle] + palmitoleate [lipid particle] + diglyceride (1-16:1, 2-16:1) [lipid particle]
   Genes: TGL4 [Q6CXK3_KLULA]

639. TAG lipase (1-16:1, 2-16:1, 3-16:1), lipid particle (No3)
   4.3862e-09 prot_Q6CX94 [cytoplasm] + pmet_r_3269 [lipid particle] → H+ [lipid particle] + palmitoleate [lipid particle] + diglyceride (1-16:1, 2-16:1) [lipid particle]
   Genes: TGL3 [Q6CX94_KLULA]

640. TAG lipase (1-16:1, 2-16:1, 3-18:0), lipid particle (arm)
   triglyceride (1-16:1, 2-16:1, 3-18:0) + H2O → pmet_r_3270  (lipid particle)
   Genes: LDH1 [Q6CM48_KLULA] or TGL4 [Q6CXK3_KLULA] or TGL3 [Q6CX94_KLULA] or TGL5 [YOR081C]

641. TAG lipase (1-16:1, 2-16:1, 3-18:0), lipid particle (No1)
   4.3862e-09 prot_Q6CM48 [cytoplasm] + pmet_r_3270 [lipid particle] → H+ [lipid particle] + stearate [lipid particle] + diglyceride (1-16:1, 2-16:1) [lipid particle]
   Genes: LDH1 [Q6CM48_KLULA]

642. TAG lipase (1-16:1, 2-16:1, 3-18:0), lipid particle (No2)
   4.3862e-09 prot_Q6CXK3 [cytoplasm] + pmet_r_3270 [lipid particle] → H+ [lipid particle] + stearate [lipid particle] + diglyceride (1-16:1, 2-16:1) [lipid particle]
   Genes: TGL4 [Q6CXK3_KLULA]

643. TAG lipase (1-16:1, 2-16:1, 3-18:0), lipid particle (No3)
   4.3862e-09 prot_Q6CX94 [cytoplasm] + pmet_r_3270 [lipid particle] → H+ [lipid particle] + stearate [lipid particle] + diglyceride (1-16:1, 2-16:1) [lipid particle]
   Genes: TGL3 [Q6CX94_KLULA]

644. TAG lipase (1-16:1, 2-16:1, 3-18:1), lipid particle (arm)
   triglyceride (1-16:1, 2-16:1, 3-18:1) + H2O → pmet_r_3271  (lipid particle)
   Genes: LDH1 [Q6CM48_KLULA] or TGL4 [Q6CXK3_KLULA] or TGL3 [Q6CX94_KLULA] or TGL5 [YOR081C]

645. TAG lipase (1-16:1, 2-16:1, 3-18:1), lipid particle (No1)
   4.3862e-09 prot_Q6CM48 [cytoplasm] + pmet_r_3271 [lipid particle] → H+ [lipid particle] + oleate [lipid particle] + diglyceride (1-16:1, 2-16:1) [lipid particle]
   Genes: LDH1 [Q6CM48_KLULA]

646. TAG lipase (1-16:1, 2-16:1, 3-18:1), lipid particle (No2)
   4.3862e-09 prot_Q6CXK3 [cytoplasm] + pmet_r_3271 [lipid particle] → H+ [lipid particle] + oleate [lipid particle] + diglyceride (1-16:1, 2-16:1) [lipid particle]
   Genes: TGL4 [Q6CXK3_KLULA]

647. TAG lipase (1-16:1, 2-16:1, 3-18:1), lipid particle (No3)
   4.3862e-09 prot_Q6CX94 [cytoplasm] + pmet_r_3271 [lipid particle] → H+ [lipid particle] + oleate [lipid particle] + diglyceride (1-16:1, 2-16:1) [lipid particle]
   Genes: TGL3 [Q6CX94_KLULA]

648. TAG lipase (1-18:0, 2-16:1, 3-16:0), lipid particle (arm)
   triglyceride (1-18:0, 2-16:1, 3-16:0) + H2O → pmet_r_3272  (lipid particle)
   Genes: LDH1 [Q6CM48_KLULA] or TGL4 [Q6CXK3_KLULA] or TGL3 [Q6CX94_KLULA] or TGL5 [YOR081C]

649. TAG lipase (1-18:0, 2-16:1, 3-16:0), lipid particle (No1)
   4.3862e-09 prot_Q6CM48 [cytoplasm] + pmet_r_3272 [lipid particle] → H+ [lipid particle] + palmitate [lipid particle] + diglyceride (1-18:0, 2-16:1) [lipid particle]
   Genes: LDH1 [Q6CM48_KLULA]

650. TAG lipase (1-18:0, 2-16:1, 3-16:0), lipid particle (No2)
   4.3862e-09 prot_Q6CXK3 [cytoplasm] + pmet_r_3272 [lipid particle] → H+ [lipid particle] + palmitate [lipid particle] + diglyceride (1-18:0, 2-16:1) [lipid particle]
   Genes: TGL4 [Q6CXK3_KLULA]

651. TAG lipase (1-18:0, 2-16:1, 3-16:0), lipid particle (No3)
   4.3862e-09 prot_Q6CX94 [cytoplasm] + pmet_r_3272 [lipid particle] → H+ [lipid particle] + palmitate [lipid particle] + diglyceride (1-18:0, 2-16:1) [lipid particle]
   Genes: TGL3 [Q6CX94_KLULA]

652. TAG lipase (1-18:0, 2-16:1, 3-16:1), lipid particle (arm)
   triglyceride (1-18:0, 2-16:1, 3-16:1) + H2O → pmet_r_3273  (lipid particle)
   Genes: LDH1 [Q6CM48_KLULA] or TGL4 [Q6CXK3_KLULA] or TGL3 [Q6CX94_KLULA] or TGL5 [YOR081C]

653. TAG lipase (1-18:0, 2-16:1, 3-16:1), lipid particle (No1)
   4.3862e-09 prot_Q6CM48 [cytoplasm] + pmet_r_3273 [lipid particle] → H+ [lipid particle] + palmitoleate [lipid particle] + diglyceride (1-18:0, 2-16:1) [lipid particle]
   Genes: LDH1 [Q6CM48_KLULA]

654. TAG lipase (1-18:0, 2-16:1, 3-16:1), lipid particle (No2)
   4.3862e-09 prot_Q6CXK3 [cytoplasm] + pmet_r_3273 [lipid particle] → H+ [lipid particle] + palmitoleate [lipid particle] + diglyceride (1-18:0, 2-16:1) [lipid particle]
   Genes: TGL4 [Q6CXK3_KLULA]

655. TAG lipase (1-18:0, 2-16:1, 3-16:1), lipid particle (No3)
   4.3862e-09 prot_Q6CX94 [cytoplasm] + pmet_r_3273 [lipid particle] → H+ [lipid particle] + palmitoleate [lipid particle] + diglyceride (1-18:0, 2-16:1) [lipid particle]
   Genes: TGL3 [Q6CX94_KLULA]

656. TAG lipase (1-18:0, 2-16:1, 3-18:0), lipid particle (arm)
   triglyceride (1-18:0, 2-16:1, 3-18:0) + H2O → pmet_r_3274  (lipid particle)
   Genes: LDH1 [Q6CM48_KLULA] or TGL4 [Q6CXK3_KLULA] or TGL3 [Q6CX94_KLULA] or TGL5 [YOR081C]

657. TAG lipase (1-18:0, 2-16:1, 3-18:0), lipid particle (No1)
   4.3862e-09 prot_Q6CM48 [cytoplasm] + pmet_r_3274 [lipid particle] → H+ [lipid particle] + stearate [lipid particle] + diglyceride (1-18:0, 2-16:1) [lipid particle]
   Genes: LDH1 [Q6CM48_KLULA]

658. TAG lipase (1-18:0, 2-16:1, 3-18:0), lipid particle (No2)
   4.3862e-09 prot_Q6CXK3 [cytoplasm] + pmet_r_3274 [lipid particle] → H+ [lipid particle] + stearate [lipid particle] + diglyceride (1-18:0, 2-16:1) [lipid particle]
   Genes: TGL4 [Q6CXK3_KLULA]

659. TAG lipase (1-18:0, 2-16:1, 3-18:0), lipid particle (No3)
   4.3862e-09 prot_Q6CX94 [cytoplasm] + pmet_r_3274 [lipid particle] → H+ [lipid particle] + stearate [lipid particle] + diglyceride (1-18:0, 2-16:1) [lipid particle]
   Genes: TGL3 [Q6CX94_KLULA]

660. TAG lipase (1-18:0, 2-16:1, 3-18:1), lipid particle (arm)
   triglyceride (1-18:0, 2-16:1, 3-18:1) + H2O → pmet_r_3275  (lipid particle)
   Genes: LDH1 [Q6CM48_KLULA] or TGL4 [Q6CXK3_KLULA] or TGL3 [Q6CX94_KLULA] or TGL5 [YOR081C]

661. TAG lipase (1-18:0, 2-16:1, 3-18:1), lipid particle (No1)
   4.3862e-09 prot_Q6CM48 [cytoplasm] + pmet_r_3275 [lipid particle] → H+ [lipid particle] + oleate [lipid particle] + diglyceride (1-18:0, 2-16:1) [lipid particle]
   Genes: LDH1 [Q6CM48_KLULA]

662. TAG lipase (1-18:0, 2-16:1, 3-18:1), lipid particle (No2)
   4.3862e-09 prot_Q6CXK3 [cytoplasm] + pmet_r_3275 [lipid particle] → H+ [lipid particle] + oleate [lipid particle] + diglyceride (1-18:0, 2-16:1) [lipid particle]
   Genes: TGL4 [Q6CXK3_KLULA]

663. TAG lipase (1-18:0, 2-16:1, 3-18:1), lipid particle (No3)
   4.3862e-09 prot_Q6CX94 [cytoplasm] + pmet_r_3275 [lipid particle] → H+ [lipid particle] + oleate [lipid particle] + diglyceride (1-18:0, 2-16:1) [lipid particle]
   Genes: TGL3 [Q6CX94_KLULA]

664. TAG lipase (1-18:1, 2-16:1, 3-16:0), lipid particle (arm)
   triglyceride (1-18:1, 2-16:1, 3-16:0) + H2O → pmet_r_3276  (lipid particle)
   Genes: LDH1 [Q6CM48_KLULA] or TGL4 [Q6CXK3_KLULA] or TGL3 [Q6CX94_KLULA] or TGL5 [YOR081C]

665. TAG lipase (1-18:1, 2-16:1, 3-16:0), lipid particle (No1)
   4.3862e-09 prot_Q6CM48 [cytoplasm] + pmet_r_3276 [lipid particle] → H+ [lipid particle] + palmitate [lipid particle] + diglyceride (1-18:1, 2-16:1) [lipid particle]
   Genes: LDH1 [Q6CM48_KLULA]

666. TAG lipase (1-18:1, 2-16:1, 3-16:0), lipid particle (No2)
   4.3862e-09 prot_Q6CXK3 [cytoplasm] + pmet_r_3276 [lipid particle] → H+ [lipid particle] + palmitate [lipid particle] + diglyceride (1-18:1, 2-16:1) [lipid particle]
   Genes: TGL4 [Q6CXK3_KLULA]

667. TAG lipase (1-18:1, 2-16:1, 3-16:0), lipid particle (No3)
   4.3862e-09 prot_Q6CX94 [cytoplasm] + pmet_r_3276 [lipid particle] → H+ [lipid particle] + palmitate [lipid particle] + diglyceride (1-18:1, 2-16:1) [lipid particle]
   Genes: TGL3 [Q6CX94_KLULA]

668. TAG lipase (1-18:1, 2-16:1, 3-16:1), lipid particle (arm)
   triglyceride (1-18:1, 2-16:1, 3-16:1) + H2O → pmet_r_3277  (lipid particle)
   Genes: LDH1 [Q6CM48_KLULA] or TGL4 [Q6CXK3_KLULA] or TGL3 [Q6CX94_KLULA] or TGL5 [YOR081C]

669. TAG lipase (1-18:1, 2-16:1, 3-16:1), lipid particle (No1)
   4.3862e-09 prot_Q6CM48 [cytoplasm] + pmet_r_3277 [lipid particle] → H+ [lipid particle] + palmitoleate [lipid particle] + diglyceride (1-18:1, 2-16:1) [lipid particle]
   Genes: LDH1 [Q6CM48_KLULA]

670. TAG lipase (1-18:1, 2-16:1, 3-16:1), lipid particle (No2)
   4.3862e-09 prot_Q6CXK3 [cytoplasm] + pmet_r_3277 [lipid particle] → H+ [lipid particle] + palmitoleate [lipid particle] + diglyceride (1-18:1, 2-16:1) [lipid particle]
   Genes: TGL4 [Q6CXK3_KLULA]

671. TAG lipase (1-18:1, 2-16:1, 3-16:1), lipid particle (No3)
   4.3862e-09 prot_Q6CX94 [cytoplasm] + pmet_r_3277 [lipid particle] → H+ [lipid particle] + palmitoleate [lipid particle] + diglyceride (1-18:1, 2-16:1) [lipid particle]
   Genes: TGL3 [Q6CX94_KLULA]

672. TAG lipase (1-18:1, 2-16:1, 3-18:0), lipid particle (arm)
   triglyceride (1-18:1, 2-16:1, 3-18:0) + H2O → pmet_r_3278  (lipid particle)
   Genes: LDH1 [Q6CM48_KLULA] or TGL4 [Q6CXK3_KLULA] or TGL3 [Q6CX94_KLULA] or TGL5 [YOR081C]

673. TAG lipase (1-18:1, 2-16:1, 3-18:0), lipid particle (No1)
   4.3862e-09 prot_Q6CM48 [cytoplasm] + pmet_r_3278 [lipid particle] → H+ [lipid particle] + stearate [lipid particle] + diglyceride (1-18:1, 2-16:1) [lipid particle]
   Genes: LDH1 [Q6CM48_KLULA]

674. TAG lipase (1-18:1, 2-16:1, 3-18:0), lipid particle (No2)
   4.3862e-09 prot_Q6CXK3 [cytoplasm] + pmet_r_3278 [lipid particle] → H+ [lipid particle] + stearate [lipid particle] + diglyceride (1-18:1, 2-16:1) [lipid particle]
   Genes: TGL4 [Q6CXK3_KLULA]

675. TAG lipase (1-18:1, 2-16:1, 3-18:0), lipid particle (No3)
   4.3862e-09 prot_Q6CX94 [cytoplasm] + pmet_r_3278 [lipid particle] → H+ [lipid particle] + stearate [lipid particle] + diglyceride (1-18:1, 2-16:1) [lipid particle]
   Genes: TGL3 [Q6CX94_KLULA]

676. TAG lipase (1-18:1, 2-16:1, 3-18:1), lipid particle (arm)
   triglyceride (1-18:1, 2-16:1, 3-18:1) + H2O → pmet_r_3279  (lipid particle)
   Genes: LDH1 [Q6CM48_KLULA] or TGL4 [Q6CXK3_KLULA] or TGL3 [Q6CX94_KLULA] or TGL5 [YOR081C]

677. TAG lipase (1-18:1, 2-16:1, 3-18:1), lipid particle (No1)
   4.3862e-09 prot_Q6CM48 [cytoplasm] + pmet_r_3279 [lipid particle] → H+ [lipid particle] + oleate [lipid particle] + diglyceride (1-18:1, 2-16:1) [lipid particle]
   Genes: LDH1 [Q6CM48_KLULA]

678. TAG lipase (1-18:1, 2-16:1, 3-18:1), lipid particle (No2)
   4.3862e-09 prot_Q6CXK3 [cytoplasm] + pmet_r_3279 [lipid particle] → H+ [lipid particle] + oleate [lipid particle] + diglyceride (1-18:1, 2-16:1) [lipid particle]
   Genes: TGL4 [Q6CXK3_KLULA]

679. TAG lipase (1-18:1, 2-16:1, 3-18:1), lipid particle (No3)
   4.3862e-09 prot_Q6CX94 [cytoplasm] + pmet_r_3279 [lipid particle] → H+ [lipid particle] + oleate [lipid particle] + diglyceride (1-18:1, 2-16:1) [lipid particle]
   Genes: TGL3 [Q6CX94_KLULA]

680. TAG lipase (1-16:0, 2-18:1, 3-16:0), lipid particle (arm)
   triglyceride (1-16:0, 2-18:1, 3-16:0) + H2O → pmet_r_3280  (lipid particle)
   Genes: LDH1 [Q6CM48_KLULA] or TGL4 [Q6CXK3_KLULA] or TGL3 [Q6CX94_KLULA] or TGL5 [YOR081C]

681. TAG lipase (1-16:0, 2-18:1, 3-16:0), lipid particle (No1)
   4.3862e-09 prot_Q6CM48 [cytoplasm] + pmet_r_3280 [lipid particle] → H+ [lipid particle] + palmitate [lipid particle] + diglyceride (1-16:0, 2-18:1) [lipid particle]
   Genes: LDH1 [Q6CM48_KLULA]

682. TAG lipase (1-16:0, 2-18:1, 3-16:0), lipid particle (No2)
   4.3862e-09 prot_Q6CXK3 [cytoplasm] + pmet_r_3280 [lipid particle] → H+ [lipid particle] + palmitate [lipid particle] + diglyceride (1-16:0, 2-18:1) [lipid particle]
   Genes: TGL4 [Q6CXK3_KLULA]

683. TAG lipase (1-16:0, 2-18:1, 3-16:0), lipid particle (No3)
   4.3862e-09 prot_Q6CX94 [cytoplasm] + pmet_r_3280 [lipid particle] → H+ [lipid particle] + palmitate [lipid particle] + diglyceride (1-16:0, 2-18:1) [lipid particle]
   Genes: TGL3 [Q6CX94_KLULA]

684. TAG lipase (1-16:0, 2-18:1, 3-16:1), lipid particle (arm)
   triglyceride (1-16:0, 2-18:1, 3-16:1) + H2O → pmet_r_3281  (lipid particle)
   Genes: LDH1 [Q6CM48_KLULA] or TGL4 [Q6CXK3_KLULA] or TGL3 [Q6CX94_KLULA] or TGL5 [YOR081C]

685. TAG lipase (1-16:0, 2-18:1, 3-16:1), lipid particle (No1)
   4.3862e-09 prot_Q6CM48 [cytoplasm] + pmet_r_3281 [lipid particle] → H+ [lipid particle] + palmitoleate [lipid particle] + diglyceride (1-16:0, 2-18:1) [lipid particle]
   Genes: LDH1 [Q6CM48_KLULA]

686. TAG lipase (1-16:0, 2-18:1, 3-16:1), lipid particle (No2)
   4.3862e-09 prot_Q6CXK3 [cytoplasm] + pmet_r_3281 [lipid particle] → H+ [lipid particle] + palmitoleate [lipid particle] + diglyceride (1-16:0, 2-18:1) [lipid particle]
   Genes: TGL4 [Q6CXK3_KLULA]

687. TAG lipase (1-16:0, 2-18:1, 3-16:1), lipid particle (No3)
   4.3862e-09 prot_Q6CX94 [cytoplasm] + pmet_r_3281 [lipid particle] → H+ [lipid particle] + palmitoleate [lipid particle] + diglyceride (1-16:0, 2-18:1) [lipid particle]
   Genes: TGL3 [Q6CX94_KLULA]

688. TAG lipase (1-16:0, 2-18:1, 3-18:0), lipid particle (arm)
   triglyceride (1-16:0, 2-18:1, 3-18:0) + H2O → pmet_r_3282  (lipid particle)
   Genes: LDH1 [Q6CM48_KLULA] or TGL4 [Q6CXK3_KLULA] or TGL3 [Q6CX94_KLULA] or TGL5 [YOR081C]

689. TAG lipase (1-16:0, 2-18:1, 3-18:0), lipid particle (No1)
   4.3862e-09 prot_Q6CM48 [cytoplasm] + pmet_r_3282 [lipid particle] → H+ [lipid particle] + stearate [lipid particle] + diglyceride (1-16:0, 2-18:1) [lipid particle]
   Genes: LDH1 [Q6CM48_KLULA]

690. TAG lipase (1-16:0, 2-18:1, 3-18:0), lipid particle (No2)
   4.3862e-09 prot_Q6CXK3 [cytoplasm] + pmet_r_3282 [lipid particle] → H+ [lipid particle] + stearate [lipid particle] + diglyceride (1-16:0, 2-18:1) [lipid particle]
   Genes: TGL4 [Q6CXK3_KLULA]

691. TAG lipase (1-16:0, 2-18:1, 3-18:0), lipid particle (No3)
   4.3862e-09 prot_Q6CX94 [cytoplasm] + pmet_r_3282 [lipid particle] → H+ [lipid particle] + stearate [lipid particle] + diglyceride (1-16:0, 2-18:1) [lipid particle]
   Genes: TGL3 [Q6CX94_KLULA]

692. TAG lipase (1-16:0, 2-18:1, 3-18:1), lipid particle (arm)
   triglyceride (1-16:0, 2-18:1, 3-18:1) + H2O → pmet_r_3283  (lipid particle)
   Genes: LDH1 [Q6CM48_KLULA] or TGL4 [Q6CXK3_KLULA] or TGL3 [Q6CX94_KLULA] or TGL5 [YOR081C]

693. TAG lipase (1-16:0, 2-18:1, 3-18:1), lipid particle (No1)
   4.3862e-09 prot_Q6CM48 [cytoplasm] + pmet_r_3283 [lipid particle] → H+ [lipid particle] + oleate [lipid particle] + diglyceride (1-16:0, 2-18:1) [lipid particle]
   Genes: LDH1 [Q6CM48_KLULA]

694. TAG lipase (1-16:0, 2-18:1, 3-18:1), lipid particle (No2)
   4.3862e-09 prot_Q6CXK3 [cytoplasm] + pmet_r_3283 [lipid particle] → H+ [lipid particle] + oleate [lipid particle] + diglyceride (1-16:0, 2-18:1) [lipid particle]
   Genes: TGL4 [Q6CXK3_KLULA]

695. TAG lipase (1-16:0, 2-18:1, 3-18:1), lipid particle (No3)
   4.3862e-09 prot_Q6CX94 [cytoplasm] + pmet_r_3283 [lipid particle] → H+ [lipid particle] + oleate [lipid particle] + diglyceride (1-16:0, 2-18:1) [lipid particle]
   Genes: TGL3 [Q6CX94_KLULA]

696. TAG lipase (1-16:1, 2-18:1, 3-16:0), lipid particle (arm)
   triglyceride (1-16:1, 2-18:1, 3-16:0) + H2O → pmet_r_3284  (lipid particle)
   Genes: LDH1 [Q6CM48_KLULA] or TGL4 [Q6CXK3_KLULA] or TGL3 [Q6CX94_KLULA] or TGL5 [YOR081C]

697. TAG lipase (1-16:1, 2-18:1, 3-16:0), lipid particle (No1)
   4.3862e-09 prot_Q6CM48 [cytoplasm] + pmet_r_3284 [lipid particle] → H+ [lipid particle] + palmitate [lipid particle] + diglyceride (1-16:1, 2-18:1) [lipid particle]
   Genes: LDH1 [Q6CM48_KLULA]

698. TAG lipase (1-16:1, 2-18:1, 3-16:0), lipid particle (No2)
   4.3862e-09 prot_Q6CXK3 [cytoplasm] + pmet_r_3284 [lipid particle] → H+ [lipid particle] + palmitate [lipid particle] + diglyceride (1-16:1, 2-18:1) [lipid particle]
   Genes: TGL4 [Q6CXK3_KLULA]

699. TAG lipase (1-16:1, 2-18:1, 3-16:0), lipid particle (No3)
   4.3862e-09 prot_Q6CX94 [cytoplasm] + pmet_r_3284 [lipid particle] → H+ [lipid particle] + palmitate [lipid particle] + diglyceride (1-16:1, 2-18:1) [lipid particle]
   Genes: TGL3 [Q6CX94_KLULA]

700. TAG lipase (1-16:1, 2-18:1, 3-16:1), lipid particle (arm)
   triglyceride (1-16:1, 2-18:1, 3-16:1) + H2O → pmet_r_3285  (lipid particle)
   Genes: LDH1 [Q6CM48_KLULA] or TGL4 [Q6CXK3_KLULA] or TGL3 [Q6CX94_KLULA] or TGL5 [YOR081C]

701. TAG lipase (1-16:1, 2-18:1, 3-16:1), lipid particle (No1)
   4.3862e-09 prot_Q6CM48 [cytoplasm] + pmet_r_3285 [lipid particle] → H+ [lipid particle] + palmitoleate [lipid particle] + diglyceride (1-16:1, 2-18:1) [lipid particle]
   Genes: LDH1 [Q6CM48_KLULA]

702. TAG lipase (1-16:1, 2-18:1, 3-16:1), lipid particle (No2)
   4.3862e-09 prot_Q6CXK3 [cytoplasm] + pmet_r_3285 [lipid particle] → H+ [lipid particle] + palmitoleate [lipid particle] + diglyceride (1-16:1, 2-18:1) [lipid particle]
   Genes: TGL4 [Q6CXK3_KLULA]

703. TAG lipase (1-16:1, 2-18:1, 3-16:1), lipid particle (No3)
   4.3862e-09 prot_Q6CX94 [cytoplasm] + pmet_r_3285 [lipid particle] → H+ [lipid particle] + palmitoleate [lipid particle] + diglyceride (1-16:1, 2-18:1) [lipid particle]
   Genes: TGL3 [Q6CX94_KLULA]

704. TAG lipase (1-16:1, 2-18:1, 3-18:0), lipid particle (arm)
   triglyceride (1-16:1, 2-18:1, 3-18:0) + H2O → pmet_r_3286  (lipid particle)
   Genes: LDH1 [Q6CM48_KLULA] or TGL4 [Q6CXK3_KLULA] or TGL3 [Q6CX94_KLULA] or TGL5 [YOR081C]

705. TAG lipase (1-16:1, 2-18:1, 3-18:0), lipid particle (No1)
   4.3862e-09 prot_Q6CM48 [cytoplasm] + pmet_r_3286 [lipid particle] → H+ [lipid particle] + stearate [lipid particle] + diglyceride (1-16:1, 2-18:1) [lipid particle]
   Genes: LDH1 [Q6CM48_KLULA]

706. TAG lipase (1-16:1, 2-18:1, 3-18:0), lipid particle (No2)
   4.3862e-09 prot_Q6CXK3 [cytoplasm] + pmet_r_3286 [lipid particle] → H+ [lipid particle] + stearate [lipid particle] + diglyceride (1-16:1, 2-18:1) [lipid particle]
   Genes: TGL4 [Q6CXK3_KLULA]

707. TAG lipase (1-16:1, 2-18:1, 3-18:0), lipid particle (No3)
   4.3862e-09 prot_Q6CX94 [cytoplasm] + pmet_r_3286 [lipid particle] → H+ [lipid particle] + stearate [lipid particle] + diglyceride (1-16:1, 2-18:1) [lipid particle]
   Genes: TGL3 [Q6CX94_KLULA]

708. TAG lipase (1-16:1, 2-18:1, 3-18:1), lipid particle (arm)
   triglyceride (1-16:1, 2-18:1, 3-18:1) + H2O → pmet_r_3287  (lipid particle)
   Genes: LDH1 [Q6CM48_KLULA] or TGL4 [Q6CXK3_KLULA] or TGL3 [Q6CX94_KLULA] or TGL5 [YOR081C]

709. TAG lipase (1-16:1, 2-18:1, 3-18:1), lipid particle (No1)
   4.3862e-09 prot_Q6CM48 [cytoplasm] + pmet_r_3287 [lipid particle] → H+ [lipid particle] + oleate [lipid particle] + diglyceride (1-16:1, 2-18:1) [lipid particle]
   Genes: LDH1 [Q6CM48_KLULA]

710. TAG lipase (1-16:1, 2-18:1, 3-18:1), lipid particle (No2)
   4.3862e-09 prot_Q6CXK3 [cytoplasm] + pmet_r_3287 [lipid particle] → H+ [lipid particle] + oleate [lipid particle] + diglyceride (1-16:1, 2-18:1) [lipid particle]
   Genes: TGL4 [Q6CXK3_KLULA]

711. TAG lipase (1-16:1, 2-18:1, 3-18:1), lipid particle (No3)
   4.3862e-09 prot_Q6CX94 [cytoplasm] + pmet_r_3287 [lipid particle] → H+ [lipid particle] + oleate [lipid particle] + diglyceride (1-16:1, 2-18:1) [lipid particle]
   Genes: TGL3 [Q6CX94_KLULA]

712. TAG lipase (1-18:0, 2-18:1, 3-16:0), lipid particle (arm)
   triglyceride (1-18:0, 2-18:1, 3-16:0) + H2O → pmet_r_3288  (lipid particle)
   Genes: LDH1 [Q6CM48_KLULA] or TGL4 [Q6CXK3_KLULA] or TGL3 [Q6CX94_KLULA] or TGL5 [YOR081C]

713. TAG lipase (1-18:0, 2-18:1, 3-16:0), lipid particle (No1)
   4.3862e-09 prot_Q6CM48 [cytoplasm] + pmet_r_3288 [lipid particle] → H+ [lipid particle] + palmitate [lipid particle] + diglyceride (1-18:0, 2-18:1) [lipid particle]
   Genes: LDH1 [Q6CM48_KLULA]

714. TAG lipase (1-18:0, 2-18:1, 3-16:0), lipid particle (No2)
   4.3862e-09 prot_Q6CXK3 [cytoplasm] + pmet_r_3288 [lipid particle] → H+ [lipid particle] + palmitate [lipid particle] + diglyceride (1-18:0, 2-18:1) [lipid particle]
   Genes: TGL4 [Q6CXK3_KLULA]

715. TAG lipase (1-18:0, 2-18:1, 3-16:0), lipid particle (No3)
   4.3862e-09 prot_Q6CX94 [cytoplasm] + pmet_r_3288 [lipid particle] → H+ [lipid particle] + palmitate [lipid particle] + diglyceride (1-18:0, 2-18:1) [lipid particle]
   Genes: TGL3 [Q6CX94_KLULA]

716. TAG lipase (1-18:0, 2-18:1, 3-16:1), lipid particle (arm)
   triglyceride (1-18:0, 2-18:1, 3-16:1) + H2O → pmet_r_3289  (lipid particle)
   Genes: LDH1 [Q6CM48_KLULA] or TGL4 [Q6CXK3_KLULA] or TGL3 [Q6CX94_KLULA] or TGL5 [YOR081C]

717. TAG lipase (1-18:0, 2-18:1, 3-16:1), lipid particle (No1)
   4.3862e-09 prot_Q6CM48 [cytoplasm] + pmet_r_3289 [lipid particle] → H+ [lipid particle] + palmitoleate [lipid particle] + diglyceride (1-18:0, 2-18:1) [lipid particle]
   Genes: LDH1 [Q6CM48_KLULA]

718. TAG lipase (1-18:0, 2-18:1, 3-16:1), lipid particle (No2)
   4.3862e-09 prot_Q6CXK3 [cytoplasm] + pmet_r_3289 [lipid particle] → H+ [lipid particle] + palmitoleate [lipid particle] + diglyceride (1-18:0, 2-18:1) [lipid particle]
   Genes: TGL4 [Q6CXK3_KLULA]

719. TAG lipase (1-18:0, 2-18:1, 3-16:1), lipid particle (No3)
   4.3862e-09 prot_Q6CX94 [cytoplasm] + pmet_r_3289 [lipid particle] → H+ [lipid particle] + palmitoleate [lipid particle] + diglyceride (1-18:0, 2-18:1) [lipid particle]
   Genes: TGL3 [Q6CX94_KLULA]

720. TAG lipase (1-18:0, 2-18:1, 3-18:0), lipid particle (arm)
   triglyceride (1-18:0, 2-18:1, 3-18:0) + H2O → pmet_r_3290  (lipid particle)
   Genes: LDH1 [Q6CM48_KLULA] or TGL4 [Q6CXK3_KLULA] or TGL3 [Q6CX94_KLULA] or TGL5 [YOR081C]

721. TAG lipase (1-18:0, 2-18:1, 3-18:0), lipid particle (No1)
   4.3862e-09 prot_Q6CM48 [cytoplasm] + pmet_r_3290 [lipid particle] → H+ [lipid particle] + stearate [lipid particle] + diglyceride (1-18:0, 2-18:1) [lipid particle]
   Genes: LDH1 [Q6CM48_KLULA]

722. TAG lipase (1-18:0, 2-18:1, 3-18:0), lipid particle (No2)
   4.3862e-09 prot_Q6CXK3 [cytoplasm] + pmet_r_3290 [lipid particle] → H+ [lipid particle] + stearate [lipid particle] + diglyceride (1-18:0, 2-18:1) [lipid particle]
   Genes: TGL4 [Q6CXK3_KLULA]

723. TAG lipase (1-18:0, 2-18:1, 3-18:0), lipid particle (No3)
   4.3862e-09 prot_Q6CX94 [cytoplasm] + pmet_r_3290 [lipid particle] → H+ [lipid particle] + stearate [lipid particle] + diglyceride (1-18:0, 2-18:1) [lipid particle]
   Genes: TGL3 [Q6CX94_KLULA]

724. TAG lipase (1-18:0, 2-18:1, 3-18:1), lipid particle (arm)
   triglyceride (1-18:0, 2-18:1, 3-18:1) + H2O → pmet_r_3291  (lipid particle)
   Genes: LDH1 [Q6CM48_KLULA] or TGL4 [Q6CXK3_KLULA] or TGL3 [Q6CX94_KLULA] or TGL5 [YOR081C]

725. TAG lipase (1-18:0, 2-18:1, 3-18:1), lipid particle (No1)
   4.3862e-09 prot_Q6CM48 [cytoplasm] + pmet_r_3291 [lipid particle] → H+ [lipid particle] + oleate [lipid particle] + diglyceride (1-18:0, 2-18:1) [lipid particle]
   Genes: LDH1 [Q6CM48_KLULA]

726. TAG lipase (1-18:0, 2-18:1, 3-18:1), lipid particle (No2)
   4.3862e-09 prot_Q6CXK3 [cytoplasm] + pmet_r_3291 [lipid particle] → H+ [lipid particle] + oleate [lipid particle] + diglyceride (1-18:0, 2-18:1) [lipid particle]
   Genes: TGL4 [Q6CXK3_KLULA]

727. TAG lipase (1-18:0, 2-18:1, 3-18:1), lipid particle (No3)
   4.3862e-09 prot_Q6CX94 [cytoplasm] + pmet_r_3291 [lipid particle] → H+ [lipid particle] + oleate [lipid particle] + diglyceride (1-18:0, 2-18:1) [lipid particle]
   Genes: TGL3 [Q6CX94_KLULA]

728. TAG lipase (1-18:1, 2-18:1, 3-16:0), lipid particle (arm)
   triglyceride (1-18:1, 2-18:1, 3-16:0) + H2O → pmet_r_3292  (lipid particle)
   Genes: LDH1 [Q6CM48_KLULA] or TGL4 [Q6CXK3_KLULA] or TGL3 [Q6CX94_KLULA] or TGL5 [YOR081C]

729. TAG lipase (1-18:1, 2-18:1, 3-16:0), lipid particle (No1)
   4.3862e-09 prot_Q6CM48 [cytoplasm] + pmet_r_3292 [lipid particle] → H+ [lipid particle] + palmitate [lipid particle] + diglyceride (1-18:1, 2-18:1) [lipid particle]
   Genes: LDH1 [Q6CM48_KLULA]

730. TAG lipase (1-18:1, 2-18:1, 3-16:0), lipid particle (No2)
   4.3862e-09 prot_Q6CXK3 [cytoplasm] + pmet_r_3292 [lipid particle] → H+ [lipid particle] + palmitate [lipid particle] + diglyceride (1-18:1, 2-18:1) [lipid particle]
   Genes: TGL4 [Q6CXK3_KLULA]

731. TAG lipase (1-18:1, 2-18:1, 3-16:0), lipid particle (No3)
   4.3862e-09 prot_Q6CX94 [cytoplasm] + pmet_r_3292 [lipid particle] → H+ [lipid particle] + palmitate [lipid particle] + diglyceride (1-18:1, 2-18:1) [lipid particle]
   Genes: TGL3 [Q6CX94_KLULA]

732. TAG lipase (1-18:1, 2-18:1, 3-16:1), lipid particle (arm)
   triglyceride (1-18:1, 2-18:1, 3-16:1) + H2O → pmet_r_3293  (lipid particle)
   Genes: LDH1 [Q6CM48_KLULA] or TGL4 [Q6CXK3_KLULA] or TGL3 [Q6CX94_KLULA] or TGL5 [YOR081C]

733. TAG lipase (1-18:1, 2-18:1, 3-16:1), lipid particle (No1)
   4.3862e-09 prot_Q6CM48 [cytoplasm] + pmet_r_3293 [lipid particle] → H+ [lipid particle] + palmitoleate [lipid particle] + diglyceride (1-18:1, 2-18:1) [lipid particle]
   Genes: LDH1 [Q6CM48_KLULA]

734. TAG lipase (1-18:1, 2-18:1, 3-16:1), lipid particle (No2)
   4.3862e-09 prot_Q6CXK3 [cytoplasm] + pmet_r_3293 [lipid particle] → H+ [lipid particle] + palmitoleate [lipid particle] + diglyceride (1-18:1, 2-18:1) [lipid particle]
   Genes: TGL4 [Q6CXK3_KLULA]

735. TAG lipase (1-18:1, 2-18:1, 3-16:1), lipid particle (No3)
   4.3862e-09 prot_Q6CX94 [cytoplasm] + pmet_r_3293 [lipid particle] → H+ [lipid particle] + palmitoleate [lipid particle] + diglyceride (1-18:1, 2-18:1) [lipid particle]
   Genes: TGL3 [Q6CX94_KLULA]

736. TAG lipase (1-18:1, 2-18:1, 3-18:0), lipid particle (arm)
   triglyceride (1-18:1, 2-18:1, 3-18:0) + H2O → pmet_r_3294  (lipid particle)
   Genes: LDH1 [Q6CM48_KLULA] or TGL4 [Q6CXK3_KLULA] or TGL3 [Q6CX94_KLULA] or TGL5 [YOR081C]

737. TAG lipase (1-18:1, 2-18:1, 3-18:0), lipid particle (No1)
   4.3862e-09 prot_Q6CM48 [cytoplasm] + pmet_r_3294 [lipid particle] → H+ [lipid particle] + stearate [lipid particle] + diglyceride (1-18:1, 2-18:1) [lipid particle]
   Genes: LDH1 [Q6CM48_KLULA]

738. TAG lipase (1-18:1, 2-18:1, 3-18:0), lipid particle (No2)
   4.3862e-09 prot_Q6CXK3 [cytoplasm] + pmet_r_3294 [lipid particle] → H+ [lipid particle] + stearate [lipid particle] + diglyceride (1-18:1, 2-18:1) [lipid particle]
   Genes: TGL4 [Q6CXK3_KLULA]

739. TAG lipase (1-18:1, 2-18:1, 3-18:0), lipid particle (No3)
   4.3862e-09 prot_Q6CX94 [cytoplasm] + pmet_r_3294 [lipid particle] → H+ [lipid particle] + stearate [lipid particle] + diglyceride (1-18:1, 2-18:1) [lipid particle]
   Genes: TGL3 [Q6CX94_KLULA]

740. TAG lipase (1-18:1, 2-18:1, 3-18:1), lipid particle (arm)
   triglyceride (1-18:1, 2-18:1, 3-18:1) + H2O → pmet_r_3295  (lipid particle)
   Genes: LDH1 [Q6CM48_KLULA] or TGL4 [Q6CXK3_KLULA] or TGL3 [Q6CX94_KLULA] or TGL5 [YOR081C]

741. TAG lipase (1-18:1, 2-18:1, 3-18:1), lipid particle (No1)
   4.3862e-09 prot_Q6CM48 [cytoplasm] + pmet_r_3295 [lipid particle] → H+ [lipid particle] + oleate [lipid particle] + diglyceride (1-18:1, 2-18:1) [lipid particle]
   Genes: LDH1 [Q6CM48_KLULA]

742. TAG lipase (1-18:1, 2-18:1, 3-18:1), lipid particle (No2)
   4.3862e-09 prot_Q6CXK3 [cytoplasm] + pmet_r_3295 [lipid particle] → H+ [lipid particle] + oleate [lipid particle] + diglyceride (1-18:1, 2-18:1) [lipid particle]
   Genes: TGL4 [Q6CXK3_KLULA]

743. TAG lipase (1-18:1, 2-18:1, 3-18:1), lipid particle (No3)
   4.3862e-09 prot_Q6CX94 [cytoplasm] + pmet_r_3295 [lipid particle] → H+ [lipid particle] + oleate [lipid particle] + diglyceride (1-18:1, 2-18:1) [lipid particle]
   Genes: TGL3 [Q6CX94_KLULA]

744. PC phospholipase A2 (1-16:0, 2-16:1), lipid particle (No1)
   H2O [lipid particle] + phosphatidylcholine (1-16:0, 2-16:1) [lipid particle] + 4.3862e-09 prot_Q6CXK3 [cytoplasm] → H+ [lipid particle] + palmitoleate [lipid particle] + 1-acylglycerophosphocholine (16:0) [lipid particle]
   Genes: TGL4 [Q6CXK3_KLULA]

745. PC phospholipase A2 (1-16:1, 2-16:1), lipid particle (No1)
   H2O [lipid particle] + phosphatidylcholine (1-16:1, 2-16:1) [lipid particle] + 4.3862e-09 prot_Q6CXK3 [cytoplasm] → H+ [lipid particle] + palmitoleate [lipid particle] + 1-acylglycerophosphocholine (16:1) [lipid particle]
   Genes: TGL4 [Q6CXK3_KLULA]

746. PC phospholipase A2 (1-18:0, 2-16:1), lipid particle (No1)
   H2O [lipid particle] + phosphatidylcholine (1-18:0, 2-16:1) [lipid particle] + 4.3862e-09 prot_Q6CXK3 [cytoplasm] → H+ [lipid particle] + palmitoleate [lipid particle] + 1-acylglycerophosphocholine (18:0) [lipid particle]
   Genes: TGL4 [Q6CXK3_KLULA]

747. PC phospholipase A2 (1-18:1, 2-16:1), lipid particle (No1)
   H2O [lipid particle] + phosphatidylcholine (1-18:1, 2-16:1) [lipid particle] + 4.3862e-09 prot_Q6CXK3 [cytoplasm] → H+ [lipid particle] + palmitoleate [lipid particle] + 1-acylglycerophosphocholine (18:1) [lipid particle]
   Genes: TGL4 [Q6CXK3_KLULA]

748. PC phospholipase A2 (1-16:0, 2-18:1), lipid particle (No1)
   H2O [lipid particle] + phosphatidylcholine (1-16:0, 2-18:1) [lipid particle] + 4.3862e-09 prot_Q6CXK3 [cytoplasm] → H+ [lipid particle] + oleate [lipid particle] + 1-acylglycerophosphocholine (16:0) [lipid particle]
   Genes: TGL4 [Q6CXK3_KLULA]

749. PC phospholipase A2 (1-16:1, 2-18:1), lipid particle (No1)
   H2O [lipid particle] + phosphatidylcholine (1-16:1, 2-18:1) [lipid particle] + 4.3862e-09 prot_Q6CXK3 [cytoplasm] → H+ [lipid particle] + oleate [lipid particle] + 1-acylglycerophosphocholine (16:1) [lipid particle]
   Genes: TGL4 [Q6CXK3_KLULA]

750. PC phospholipase A2 (1-18:0, 2-18:1), lipid particle (No1)
   H2O [lipid particle] + phosphatidylcholine (1-18:0, 2-18:1) [lipid particle] + 4.3862e-09 prot_Q6CXK3 [cytoplasm] → H+ [lipid particle] + oleate [lipid particle] + 1-acylglycerophosphocholine (18:0) [lipid particle]
   Genes: TGL4 [Q6CXK3_KLULA]

751. PC phospholipase A2 (1-18:1, 2-18:1), lipid particle (No1)
   H2O [lipid particle] + phosphatidylcholine (1-18:1, 2-18:1) [lipid particle] + 4.3862e-09 prot_Q6CXK3 [cytoplasm] → H+ [lipid particle] + oleate [lipid particle] + 1-acylglycerophosphocholine (18:1) [lipid particle]
   Genes: TGL4 [Q6CXK3_KLULA]